FMN biosynthesis in Thermoactinomyces mirandus

Class: Cofactor biosynthesis. Proteins placed by automatic annotation (unreviewed entries).

Sub-pathway: FMN from riboflavin (ATP route)
Step 1 of 1: riboflavin kinase (EC 2.7.1.26); FAD synthase (EC 2.7.7.2). Genes: H2C83_07120 (A0A7W2AS50)
  riboflavin + ATP = FMN + ADP + H(+) [RHEA:14357]
  FMN + ATP + H(+) = FAD + diphosphate [RHEA:17237]
